Organism: Granulicella pectinivorans. Proteins placed by automatic annotation (unreviewed entries).

Sub-pathway: L-valine from pyruvate
Step 1 of 4: acetolactate synthase (EC 2.2.1.6). Genes: SAMN05421771_3568 (A0A1I6MSY7), SAMN05421771_3567 (A0A1I6MT47)
  2 pyruvate + H(+) = (2S)-2-acetolactate + CO2 [RHEA:25249]
Step 2 of 4: ketol-acid reductoisomerase (NADP(+)) (EC 1.1.1.86); ketol-acid reductoisomerase [NAD(P)(+)] (EC 1.1.1.383). Genes: ilvC (SAMN05421771_3566, A0A1I6MTD4)
  (2R)-2,3-dihydroxy-3-methylbutanoate + NADP(+) = (2S)-2-acetolactate + NADPH + H(+) [RHEA:22068]
  (2R,3R)-2,3-dihydroxy-3-methylpentanoate + NADP(+) = (S)-2-ethyl-2-hydroxy-3-oxobutanoate + NADPH + H(+) [RHEA:13493]
Step 3 of 4: dihydroxy-acid dehydratase (EC 4.2.1.9). Genes: ilvD (SAMN05421771_3569, A0A1I6MT22)
  (2R,3R)-2,3-dihydroxy-3-methylpentanoate = (S)-3-methyl-2-oxopentanoate + H2O [RHEA:27694]
  (2R)-2,3-dihydroxy-3-methylbutanoate = 3-methyl-2-oxobutanoate + H2O [RHEA:24809]
Step 4 of 4: branched-chain-amino-acid transaminase (EC 2.6.1.42). Genes: ilvE (SAMN05421771_1652, A0A1I6M1A6)
  L-leucine + 2-oxoglutarate = 4-methyl-2-oxopentanoate + L-glutamate [RHEA:18321]
  L-isoleucine + 2-oxoglutarate = (S)-3-methyl-2-oxopentanoate + L-glutamate [RHEA:24801]
  L-valine + 2-oxoglutarate = 3-methyl-2-oxobutanoate + L-glutamate [RHEA:24813]

Pathway: L-valine biosynthesis (amino-acid biosynthesis) in Granulicella pectinivorans.
